Organism: Auraticoccus cholistanensis. Proteins placed by automatic annotation (unreviewed entries).

Sub-pathway: 2-oxobutanoate from L-threonine
Step 1 of 1: threonine ammonia-lyase (EC 4.3.1.19). Genes: ilvA (GC722_07465, A0A6A9UT49)
  L-threonine = 2-oxobutanoate + NH4(+) [RHEA:22108]

Sub-pathway: 2-oxobutanoate from pyruvate
Step 1 of 3: (R)-citramalate synthase (EC 2.3.3.21). Genes: GC722_06290 (A0A6A9URU8)
  pyruvate + acetyl-CoA + H2O = (3R)-citramalate + CoA + H(+) [RHEA:19045]

Sub-pathway: L-isoleucine from 2-oxobutanoate
Step 1 of 4: acetolactate synthase (EC 2.2.1.6). Genes: GC722_06250 (A0A6A9USN3), ilvN (GC722_06255, A0A6A9V0H8)
  2 pyruvate + H(+) = (2S)-2-acetolactate + CO2 [RHEA:25249]
Step 2 of 4: ketol-acid reductoisomerase (NADP(+)) (EC 1.1.1.86); ketol-acid reductoisomerase [NAD(P)(+)] (EC 1.1.1.383). Genes: ilvC (GC722_06260, A0A6A9V0M0)
  (2R)-2,3-dihydroxy-3-methylbutanoate + NADP(+) = (2S)-2-acetolactate + NADPH + H(+) [RHEA:22068]
  (2R,3R)-2,3-dihydroxy-3-methylpentanoate + NADP(+) = (S)-2-ethyl-2-hydroxy-3-oxobutanoate + NADPH + H(+) [RHEA:13493]
Step 3 of 4: dihydroxy-acid dehydratase (EC 4.2.1.9). Genes: ilvD (GC722_06240, A0A6A9URT9)
  (2R,3R)-2,3-dihydroxy-3-methylpentanoate = (S)-3-methyl-2-oxopentanoate + H2O [RHEA:27694]
  (2R)-2,3-dihydroxy-3-methylbutanoate = 3-methyl-2-oxobutanoate + H2O [RHEA:24809]
Step 4 of 4: branched-chain-amino-acid transaminase (EC 2.6.1.42). Genes: GC722_06285 (A0A6A9UVD1)
  L-valine + 2-oxoglutarate = 3-methyl-2-oxobutanoate + L-glutamate [RHEA:24813]
  L-isoleucine + 2-oxoglutarate = (S)-3-methyl-2-oxopentanoate + L-glutamate [RHEA:24801]
  L-leucine + 2-oxoglutarate = 4-methyl-2-oxopentanoate + L-glutamate [RHEA:18321]

Pathway: L-isoleucine biosynthesis (amino-acid biosynthesis) in Auraticoccus cholistanensis.
